Organism: Cucumis sativus
Source: MapMan bin assignment (MapMan store resource 536)

Genes assigned to this bin (5):
csav3_3g049920, csav3_5g015390, csav3_5g027800, csav3_5g033890, csav3_5g039070

MapMan bin: Redox homeostasis > ascorbate-based redox regulation > cyt-b561 electron shuttle hemoprotein (CYBASC)
Identifier: 10.5.7
Parent bin: Redox homeostasis > ascorbate-based redox regulation
